Organism: Mycobacterium kumamotonense. Proteins placed by automatic annotation (unreviewed entries).

Member: enoyl-[acyl-carrier-protein] reductase (NADH) (EC 1.3.1.9). Genes: ACT18_16220 (A0A1B8SDC8)
  a 2,3-saturated acyl-CoA + NAD(+) = a (2E)-enoyl-CoA + NADH + H(+) [RHEA:18177]
  a 2,3-saturated acyl-[ACP] + NAD(+) = a (2E)-enoyl-[ACP] + NADH + H(+) [RHEA:10240]
Other members. Genes: ACT18_15910 (A0A1B8SDJ6), ACT18_15905 (A0A1B8SDN5), ACT18_05325 (A0A1B8SJE5)

Pathway: mycolic acid biosynthesis (lipid metabolism) in Mycobacterium kumamotonense.
